XMP biosynthesis via salvage pathway in Aliiruegeria haliotis

Class: Purine metabolism. Proteins placed by automatic annotation (unreviewed entries).

Sub-pathway: XMP from xanthine
Step 1 of 1: xanthine phosphoribosyltransferase (EC 2.4.2.22); hypoxanthine phosphoribosyltransferase (EC 2.4.2.8). Genes: gpt (CLV78_101702, A0A2T0RZQ3)
  XMP + diphosphate = xanthine + 5-phospho-alpha-D-ribose 1-diphosphate [RHEA:10800]
  GMP + diphosphate = guanine + 5-phospho-alpha-D-ribose 1-diphosphate [RHEA:25424]
  IMP + diphosphate = hypoxanthine + 5-phospho-alpha-D-ribose 1-diphosphate [RHEA:17973]
